Polypeptide chain elongation in Planctopirus hydrillae

Class: Protein biosynthesis. Proteins placed by automatic annotation (unreviewed entries).

Other members. Genes: efp (A6X21_20540, A0A1C3EHL6)
